Organism: Anabas testudineus. Proteins placed by automatic annotation (unreviewed entries).

Sub-pathway: (R)-mevalonate from acetyl-CoA
Step 2 of 3: hydroxymethylglutaryl-CoA synthase (EC 2.3.3.10). Genes: HMGCS1 (A0A3Q1I5Y3)
  acetoacetyl-CoA + acetyl-CoA + H2O = (3S)-3-hydroxy-3-methylglutaryl-CoA + CoA + H(+) [RHEA:10188]
Step 3 of 3: hydroxymethylglutaryl-CoA reductase (NADPH) (EC 1.1.1.34). Genes: ENSATEG00000007723.3 (A0A3Q1I1K2), ENSATEG00000008992.3 (A0A3Q1JD62)
  (R)-mevalonate + 2 NADP(+) + CoA = (3S)-3-hydroxy-3-methylglutaryl-CoA + 2 NADPH + 2 H(+) [RHEA:15989]

Pathway: (R)-mevalonate biosynthesis (metabolic intermediate biosynthesis) in Anabas testudineus.
